# Fatty acid biosynthesis - Candidatus Ruthia endofausta
KEGG pathway reo00061
Organism: Candidatus Ruthia endofausta (Prokaryotes > Bacteria > other Gammaproteobacteria > Ruthturnera)
Derived from the reference map by orthology, which does not show that the pathway is active here.
Class: Metabolism > Lipid metabolism

## Fatty acid biosynthesis, elongation (module M00083, complete in this genome)
1. Acetyl-[acyl-carrier protein] + Malonyl-[acyl-carrier protein] => Acetoacetyl-[acp]. Acetyl-[acyl-carrier protein] + Malonyl-[acyl-carrier protein] <=> Acetoacetyl-[acp] + CO2 + Acyl-carrier protein (R04355, EC 2.3.1.179, 2.3.1.41). Catalysed by 3-oxoacyl-[acyl-carrier-protein] synthase I: fabB (HUE58_05145); 3-oxoacyl-[acyl-carrier-protein] synthase II: fabF (HUE58_02645).
2. Acetoacetyl-[acp] <=> (3R)-3-Hydroxybutanoyl-[acyl-carrier protein]. (3R)-3-Hydroxybutanoyl-[acyl-carrier protein] + NADP+ <=> Acetoacetyl-[acp] + NADPH + H+ (R04533, EC 1.1.1.100). Catalysed by 3-oxoacyl-[acyl-carrier protein] reductase: fabG (HUE58_04580).
3. (3R)-3-Hydroxybutanoyl-[acyl-carrier protein] <=> But-2-enoyl-[acyl-carrier protein]. (3R)-3-Hydroxybutanoyl-[acyl-carrier protein] <=> But-2-enoyl-[acyl-carrier protein] + H2O (R04428, EC 4.2.1.59). Catalysed by 3-hydroxyacyl-[acyl-carrier protein] dehydratase / trans-2-decenoyl-[acyl-carrier protein] isomerase: fabA (HUE58_05140); 3-hydroxyacyl-[acyl-carrier-protein] dehydratase: fabZ (HUE58_02585).
4. But-2-enoyl-[acyl-carrier protein] <=> Butyryl-[acp]. Butyryl-[acp] + NAD+ <=> But-2-enoyl-[acyl-carrier protein] + NADH + H+ (R04429, EC 1.3.1.9). Catalysed by enoyl-[acyl-carrier protein] reductase I: HUE58_03195. Alternatively: Butyryl-[acp] + NADP+ <=> But-2-enoyl-[acyl-carrier protein] + NADPH + H+ (R04430, EC 1.3.1.10). Catalysed by enoyl-[acyl-carrier protein] reductase I: HUE58_03195.
5. Butyryl-[acp] + Malonyl-[acyl-carrier protein] => 3-Oxohexanoyl-[acp]. Butyryl-[acp] + Malonyl-[acyl-carrier protein] <=> 3-Oxohexanoyl-[acp] + CO2 + Acyl-carrier protein (R04952, EC 2.3.1.179, 2.3.1.41). Catalysed by 3-oxoacyl-[acyl-carrier-protein] synthase I: fabB; 3-oxoacyl-[acyl-carrier-protein] synthase II: fabF.
6. 3-Oxohexanoyl-[acp] <=> (3R)-3-Hydroxyhexanoyl-[acyl-carrier protein]. (3R)-3-Hydroxyhexanoyl-[acyl-carrier protein] + NADP+ <=> 3-Oxohexanoyl-[acp] + NADPH + H+ (R04953, EC 1.1.1.100). Catalysed by 3-oxoacyl-[acyl-carrier protein] reductase: fabG.
7. (3R)-3-Hydroxyhexanoyl-[acyl-carrier protein] <=> trans-Hex-2-enoyl-[acp]. (3R)-3-Hydroxyhexanoyl-[acyl-carrier protein] <=> trans-Hex-2-enoyl-[acp] + H2O (R04954, EC 4.2.1.59). Catalysed by 3-hydroxyacyl-[acyl-carrier protein] dehydratase / trans-2-decenoyl-[acyl-carrier protein] isomerase: fabA; 3-hydroxyacyl-[acyl-carrier-protein] dehydratase: fabZ.
8. trans-Hex-2-enoyl-[acp] <=> Hexanoyl-[acp]. Hexanoyl-[acp] + NAD+ <=> trans-Hex-2-enoyl-[acp] + NADH + H+ (R04955, EC 1.3.1.9). Catalysed by enoyl-[acyl-carrier protein] reductase I: HUE58_03195. Alternatively: Hexanoyl-[acp] + NADP+ <=> trans-Hex-2-enoyl-[acp] + NADPH + H+ (R04956, EC 1.3.1.10). Catalysed by enoyl-[acyl-carrier protein] reductase I: HUE58_03195.
9. Hexanoyl-[acp] + Malonyl-[acyl-carrier protein] => 3-Oxooctanoyl-[acp]. Hexanoyl-[acp] + Malonyl-[acyl-carrier protein] <=> 3-Oxooctanoyl-[acp] + CO2 + Acyl-carrier protein (R04957, EC 2.3.1.179, 2.3.1.41). Catalysed by 3-oxoacyl-[acyl-carrier-protein] synthase I: fabB; 3-oxoacyl-[acyl-carrier-protein] synthase II: fabF.
10. 3-Oxooctanoyl-[acp] <=> (3R)-3-Hydroxyoctanoyl-[acyl-carrier protein]. (3R)-3-Hydroxyoctanoyl-[acyl-carrier protein] + NADP+ <=> 3-Oxooctanoyl-[acp] + NADPH + H+ (R04536, EC 1.1.1.100). Catalysed by 3-oxoacyl-[acyl-carrier protein] reductase: fabG.
11. (3R)-3-Hydroxyoctanoyl-[acyl-carrier protein] <=> trans-Oct-2-enoyl-[acp]. (3R)-3-Hydroxyoctanoyl-[acyl-carrier protein] <=> trans-Oct-2-enoyl-[acp] + H2O (R04537, EC 4.2.1.59). Catalysed by 3-hydroxyacyl-[acyl-carrier protein] dehydratase / trans-2-decenoyl-[acyl-carrier protein] isomerase: fabA; 3-hydroxyacyl-[acyl-carrier-protein] dehydratase: fabZ.
12. trans-Oct-2-enoyl-[acp] <=> Octanoyl-[acp]. Octanoyl-[acp] + NAD+ <=> trans-Oct-2-enoyl-[acp] + NADH + H+ (R04958, EC 1.3.1.9). Catalysed by enoyl-[acyl-carrier protein] reductase I: HUE58_03195. Alternatively: Octanoyl-[acp] + NADP+ <=> trans-Oct-2-enoyl-[acp] + NADPH + H+ (R04959, EC 1.3.1.10). Catalysed by enoyl-[acyl-carrier protein] reductase I: HUE58_03195.
13. Octanoyl-[acp] + Malonyl-[acyl-carrier protein] => 3-Oxodecanoyl-[acp]. Octanoyl-[acp] + Malonyl-[acyl-carrier protein] <=> 3-Oxodecanoyl-[acp] + CO2 + Acyl-carrier protein (R04960, EC 2.3.1.179, 2.3.1.41). Catalysed by 3-oxoacyl-[acyl-carrier-protein] synthase I: fabB; 3-oxoacyl-[acyl-carrier-protein] synthase II: fabF.
14. 3-Oxodecanoyl-[acp] <=> (3R)-3-Hydroxydecanoyl-[acyl-carrier protein]. (3R)-3-Hydroxydecanoyl-[acyl-carrier protein] + NADP+ <=> 3-Oxodecanoyl-[acp] + NADPH (R04534, EC 1.1.1.100). Catalysed by 3-oxoacyl-[acyl-carrier protein] reductase: fabG.
15. (3R)-3-Hydroxydecanoyl-[acyl-carrier protein] <=> trans-Dec-2-enoyl-[acp]. (3R)-3-Hydroxydecanoyl-[acyl-carrier protein] <=> trans-Dec-2-enoyl-[acp] + H2O (R04535, EC 4.2.1.59). Catalysed by 3-hydroxyacyl-[acyl-carrier protein] dehydratase / trans-2-decenoyl-[acyl-carrier protein] isomerase: fabA; 3-hydroxyacyl-[acyl-carrier-protein] dehydratase: fabZ.
16. trans-Dec-2-enoyl-[acp] <=> Decanoyl-[acp]. Decanoyl-[acp] + NAD+ <=> trans-Dec-2-enoyl-[acp] + NADH + H+ (R04961, EC 1.3.1.9). Catalysed by enoyl-[acyl-carrier protein] reductase I: HUE58_03195. Alternatively: Decanoyl-[acp] + NADP+ <=> trans-Dec-2-enoyl-[acp] + NADPH + H+ (R04962, EC 1.3.1.10). Catalysed by enoyl-[acyl-carrier protein] reductase I: HUE58_03195.
17. Decanoyl-[acp] + Malonyl-[acyl-carrier protein] => 3-Oxododecanoyl-[acp]. Decanoyl-[acp] + Malonyl-[acyl-carrier protein] <=> 3-Oxododecanoyl-[acp] + CO2 + Acyl-carrier protein (R04963, EC 2.3.1.179, 2.3.1.41). Catalysed by 3-oxoacyl-[acyl-carrier-protein] synthase I: fabB; 3-oxoacyl-[acyl-carrier-protein] synthase II: fabF.
18. 3-Oxododecanoyl-[acp] <=> (3R)-3-Hydroxydodecanoyl-[acyl-carrier protein]. (3R)-3-Hydroxydodecanoyl-[acyl-carrier protein] + NADP+ <=> 3-Oxododecanoyl-[acp] + NADPH + H+ (R04964, EC 1.1.1.100). Catalysed by 3-oxoacyl-[acyl-carrier protein] reductase: fabG.
19. (3R)-3-Hydroxydodecanoyl-[acyl-carrier protein] <=> trans-Dodec-2-enoyl-[acp]. (3R)-3-Hydroxydodecanoyl-[acyl-carrier protein] <=> trans-Dodec-2-enoyl-[acp] + H2O (R04965, EC 4.2.1.59). Catalysed by 3-hydroxyacyl-[acyl-carrier protein] dehydratase / trans-2-decenoyl-[acyl-carrier protein] isomerase: fabA; 3-hydroxyacyl-[acyl-carrier-protein] dehydratase: fabZ.
20. trans-Dodec-2-enoyl-[acp] <=> Dodecanoyl-[acyl-carrier protein]. Dodecanoyl-[acyl-carrier protein] + NAD+ <=> trans-Dodec-2-enoyl-[acp] + NADH + H+ (R04724, EC 1.3.1.9). Catalysed by enoyl-[acyl-carrier protein] reductase I: HUE58_03195. Alternatively: Dodecanoyl-[acyl-carrier protein] + NADP+ <=> trans-Dodec-2-enoyl-[acp] + NADPH + H+ (R04725, EC 1.3.1.10). Catalysed by enoyl-[acyl-carrier protein] reductase I: HUE58_03195.
21. Dodecanoyl-[acyl-carrier protein] + Malonyl-[acyl-carrier protein] => 3-Oxotetradecanoyl-[acp]. Dodecanoyl-[acyl-carrier protein] + Malonyl-[acyl-carrier protein] <=> 3-Oxotetradecanoyl-[acp] + CO2 + Acyl-carrier protein (R04726, EC 2.3.1.179, 2.3.1.41). Catalysed by 3-oxoacyl-[acyl-carrier-protein] synthase I: fabB; 3-oxoacyl-[acyl-carrier-protein] synthase II: fabF.
22. 3-Oxotetradecanoyl-[acp] <=> (3R)-3-Hydroxytetradecanoyl-[acyl-carrier protein]. (3R)-3-Hydroxytetradecanoyl-[acyl-carrier protein] + NADP+ <=> 3-Oxotetradecanoyl-[acp] + NADPH + H+ (R04566, EC 1.1.1.100). Catalysed by 3-oxoacyl-[acyl-carrier protein] reductase: fabG.
23. (3R)-3-Hydroxytetradecanoyl-[acyl-carrier protein] <=> trans-Tetradec-2-enoyl-[acp]. (3R)-3-Hydroxytetradecanoyl-[acyl-carrier protein] <=> trans-Tetradec-2-enoyl-[acp] + H2O (R04568, EC 4.2.1.59). Catalysed by 3-hydroxyacyl-[acyl-carrier protein] dehydratase / trans-2-decenoyl-[acyl-carrier protein] isomerase: fabA; 3-hydroxyacyl-[acyl-carrier-protein] dehydratase: fabZ.
24. trans-Tetradec-2-enoyl-[acp] <=> Tetradecanoyl-[acp]. Tetradecanoyl-[acp] + NAD+ <=> trans-Tetradec-2-enoyl-[acp] + NADH + H+ (R04966, EC 1.3.1.9). Catalysed by enoyl-[acyl-carrier protein] reductase I: HUE58_03195. Alternatively: Tetradecanoyl-[acp] + NADP+ <=> trans-Tetradec-2-enoyl-[acp] + NADPH + H+ (R04967, EC 1.3.1.10). Catalysed by enoyl-[acyl-carrier protein] reductase I: HUE58_03195.
25. Tetradecanoyl-[acp] + Malonyl-[acyl-carrier protein] => 3-Oxohexadecanoyl-[acp]. Tetradecanoyl-[acp] + Malonyl-[acyl-carrier protein] <=> 3-Oxohexadecanoyl-[acp] + CO2 + Acyl-carrier protein (R04968, EC 2.3.1.179, 2.3.1.41). Catalysed by 3-oxoacyl-[acyl-carrier-protein] synthase I: fabB; 3-oxoacyl-[acyl-carrier-protein] synthase II: fabF.
26. 3-Oxohexadecanoyl-[acp] <=> (3R)-3-Hydroxypalmitoyl-[acyl-carrier protein]. (3R)-3-Hydroxypalmitoyl-[acyl-carrier protein] + NADP+ <=> 3-Oxohexadecanoyl-[acp] + NADPH + H+ (R04543, EC 1.1.1.100). Catalysed by 3-oxoacyl-[acyl-carrier protein] reductase: fabG.
27. (3R)-3-Hydroxypalmitoyl-[acyl-carrier protein] <=> trans-Hexadec-2-enoyl-[acp]. (3R)-3-Hydroxypalmitoyl-[acyl-carrier protein] <=> trans-Hexadec-2-enoyl-[acp] + H2O (R04544, EC 4.2.1.59). Catalysed by 3-hydroxyacyl-[acyl-carrier protein] dehydratase / trans-2-decenoyl-[acyl-carrier protein] isomerase: fabA; 3-hydroxyacyl-[acyl-carrier-protein] dehydratase: fabZ.
28. trans-Hexadec-2-enoyl-[acp] <=> Hexadecanoyl-[acp]. Hexadecanoyl-[acp] + NAD+ <=> trans-Hexadec-2-enoyl-[acp] + NADH + H+ (R04969, EC 1.3.1.9). Catalysed by enoyl-[acyl-carrier protein] reductase I: HUE58_03195. Alternatively: Hexadecanoyl-[acp] + NADP+ <=> trans-Hexadec-2-enoyl-[acp] + NADPH + H+ (R04970, EC 1.3.1.10). Catalysed by enoyl-[acyl-carrier protein] reductase I: HUE58_03195.

## Fatty acid biosynthesis, initiation (module M00082, complete in this genome)
1. Acetyl-CoA <=> Malonyl-CoA. ATP + Acetyl-CoA + HCO3- <=> ADP + Orthophosphate + Malonyl-CoA (R00742, EC 6.4.1.2). Catalysed by acetyl-CoA carboxylase, biotin carboxylase subunit: accC (HUE58_05510); acetyl-CoA carboxylase carboxyl transferase subunit alpha: HUE58_06440; acetyl-CoA carboxylase carboxyl transferase subunit beta: HUE58_05305; acetyl-CoA carboxylase biotin carboxyl carrier protein: HUE58_05505.
2. Malonyl-CoA => Malonyl-[acyl-carrier protein]. Malonyl-CoA + Acyl-carrier protein <=> CoA + Malonyl-[acyl-carrier protein] (R01626, EC 2.3.1.39). Catalysed by [acyl-carrier-protein] S-malonyltransferase: fabD (HUE58_04585).
3. From the substrate of step 1: Acetyl-CoA => Acetyl-[acyl-carrier protein]. Reaction R01624. No gene is listed for this step.
4. Acetyl-[acyl-carrier protein] + Malonyl-[acyl-carrier protein] => Acetoacetyl-[acp]. Reaction R04355 (fabB, fabF), as in step 1 of module M00083.
  Alternative to steps 3-4: Acetyl-CoA + Malonyl-[acyl-carrier protein] => Acetoacetyl-[acp]. Acetyl-CoA + Malonyl-[acyl-carrier protein] <=> Acetoacetyl-[acp] + CoA + CO2 (R10707, EC 2.3.1.180). Catalysed by 3-oxoacyl-[acyl-carrier-protein] synthase III: HUE58_02110.

## Further reactions
  Acyl-[acyl-carrier protein] + Malonyl-[acyl-carrier protein] => 3-Oxoacyl-[acyl-carrier protein]. Acyl-[acyl-carrier protein] + Malonyl-[acyl-carrier protein] <=> 3-Oxoacyl-[acyl-carrier protein] + CO2 + Acyl-carrier protein (R02768, EC 2.3.1.179, 2.3.1.41). Catalysed by 3-oxoacyl-[acyl-carrier-protein] synthase I: fabB; 3-oxoacyl-[acyl-carrier-protein] synthase II: fabF.
  3-Oxoacyl-[acyl-carrier protein] <=> (3R)-3-Hydroxyacyl-[acyl-carrier protein]. (3R)-3-Hydroxyacyl-[acyl-carrier protein] + NADP+ <=> 3-Oxoacyl-[acyl-carrier protein] + NADPH + H+ (R02767, EC 1.1.1.100). Catalysed by 3-oxoacyl-[acyl-carrier protein] reductase: fabG.
  (3R)-3-Hydroxyacyl-[acyl-carrier protein] <=> trans-2,3-Dehydroacyl-[acyl-carrier protein]. (3R)-3-Hydroxyacyl-[acyl-carrier protein] <=> trans-2,3-Dehydroacyl-[acyl-carrier protein] + H2O (R10208, EC 4.2.1.59). Catalysed by 3-hydroxyacyl-[acyl-carrier protein] dehydratase / trans-2-decenoyl-[acyl-carrier protein] isomerase: fabA; 3-hydroxyacyl-[acyl-carrier-protein] dehydratase: fabZ.
  trans-2,3-Dehydroacyl-[acyl-carrier protein] <=> Acyl-[acyl-carrier protein]. Acyl-[acyl-carrier protein] + NAD+ <=> trans-2,3-Dehydroacyl-[acyl-carrier protein] + NADH + H+ (R01403, EC 1.3.1.9). Catalysed by enoyl-[acyl-carrier protein] reductase I: HUE58_03195.
  trans-2,3-Dehydroacyl-[acyl-carrier protein] <=> Acyl-[acyl-carrier protein]. Acyl-[acyl-carrier protein] + NADP+ <=> trans-2,3-Dehydroacyl-[acyl-carrier protein] + NADPH + H+ (R01404, EC 1.3.1.10). Catalysed by enoyl-[acyl-carrier protein] reductase I: HUE58_03195.
  Hexadecanoyl-[acp] + Malonyl-[acyl-carrier protein] => 3-Oxostearoyl-[acp]. Hexadecanoyl-[acp] + Malonyl-[acyl-carrier protein] <=> 3-Oxostearoyl-[acp] + Acyl-carrier protein + CO2 (R07762, EC 2.3.1.179, 2.3.1.41). Catalysed by 3-oxoacyl-[acyl-carrier-protein] synthase I: fabB; 3-oxoacyl-[acyl-carrier-protein] synthase II: fabF.
  3-Oxostearoyl-[acp] <=> (3R)-3-Hydroxyoctadecanoyl-[acyl-carrier protein]. 3-Oxostearoyl-[acp] + NADPH + H+ <=> (3R)-3-Hydroxyoctadecanoyl-[acyl-carrier protein] + NADP+ (R07763, EC 1.1.1.100). Catalysed by 3-oxoacyl-[acyl-carrier protein] reductase: fabG.
  (3R)-3-Hydroxyoctadecanoyl-[acyl-carrier protein] <=> (2E)-Octadecenoyl-[acp]. (3R)-3-Hydroxyoctadecanoyl-[acyl-carrier protein] <=> (2E)-Octadecenoyl-[acp] + H2O (R07764, EC 2.3.1.-, 4.2.1.-). Catalysed by 3-hydroxyacyl-[acyl-carrier-protein] dehydratase: fabZ.
  (2E)-Octadecenoyl-[acp] <=> Octadecanoyl-[acyl-carrier protein]. (2E)-Octadecenoyl-[acp] + NADH + H+ <=> Octadecanoyl-[acyl-carrier protein] + NAD+ (R07765, EC 1.3.1.9). Catalysed by enoyl-[acyl-carrier protein] reductase I: HUE58_03195.
  trans-Dec-2-enoyl-[acp] <=> cis-Dec-3-enoyl-[acp] (R07639, EC 5.3.3.14). Catalysed by 3-hydroxyacyl-[acyl-carrier protein] dehydratase / trans-2-decenoyl-[acyl-carrier protein] isomerase: fabA.

## Other genes on the map
  acpP (HUE58_02640): acyl carrier protein [K02078]

## Modules complete in this genome
  Fatty acid biosynthesis, initiation (M00082)
  Fatty acid biosynthesis, elongation (M00083)
